L-homocysteine biosynthesis in Candidatus Profftella armatura

Class: Amino-acid biosynthesis. Proteins placed by automatic annotation (unreviewed entries).

Sub-pathway: L-homocysteine from S-adenosyl-L-homocysteine
Step 1 of 1: adenosylhomocysteinase (EC 3.13.2.1). Genes: ahcY (SSDC_01850, S5R4D1)
  S-adenosyl-L-homocysteine + H2O = L-homocysteine + adenosine [RHEA:21708]
